One subsystem of Path2Models BMID000000141656, a genome-scale metabolic model of Thermococcus sp. AM4: 8 reactions and 8 genes.
The model assigns no subsystems; reactions are grouped by the KEGG pathway of their KEGG reaction, so a group may be only a fragment of its pathway. Arrows are two-way because the pipeline did not curate directions.

1. L-cysteine:[ThiI] sulfurtransferase, EC 2.8.1.7
   L-cysteine zwitterion + [Enzyme]-cysteine <-> L-alanine zwitterion + [Enzyme]-S-sulfanylcysteine  (intracellular)
   Genes: TAM4_RS03355

2. R07461
   [Enzyme]-S-sulfanylcysteine + C15813 <-> C15814  (intracellular)
   Genes: TAM4_RS04310 or thiI

3. ATP:4-amino-2-methyl-5-phosphomethylpyrimidine phosphotransferase, EC 2.7.4.7
   2-Methyl-4-amino-5-hydroxymethylpyrimidine diphosphate + ADP <-> ATP + 4-amino-2-methyl-5-phosphonatomethylpyrimidine(2-)  (intracellular)
   Genes: MetaCyc_GJBA_1509_MONOMER

4. ATP:4-amino-5-hydroxymethyl-2-methylpyrimidine 5-phosphotransferase, EC 2.7.1.49
   H(+) + ADP + 4-amino-2-methyl-5-phosphonatomethylpyrimidine(2-) <-> ATP + 4-amino-5-hydroxymethyl-2-methylpyrimidine  (intracellular)
   Genes: MetaCyc_GJBA_1509_MONOMER

5. 2-methyl-4-amino-5-hydroxymethylpyrimidine-diphosphate:4-methyl-5-(2-phosphoethyl)-thiazole 2-methyl-4-aminopyridine-5-methenyltransferase, EC 2.5.1.3
   H(+) + 2-Methyl-4-amino-5-hydroxymethylpyrimidine diphosphate + 4-methyl-5-(2-phosphonatooxyethyl)thiazole(2-) <-> diphosphate(3-) + thiamine(1+) monophosphate(2-)  (intracellular)
   Genes: MetaCyc_GJBA_1509_MONOMER

6. Thiamin diphosphate phosphohydrolase, EC 3.6.1.15
   H2O + Thiamine diphosphate <-> H(+) + thiamine(1+) monophosphate(2-) + phosphate  (intracellular)
   Genes: TAM4_RS04680 or TAM4_RS10295

7. ATP:thiamin-phosphate phosphotransferase, EC 2.7.4.16
   ATP + thiamine(1+) monophosphate(2-) <-> ADP + Thiamine diphosphate  (intracellular)
   Genes: TAM4_RS10295 or TAM4_RS04680 or MetaCyc_GJBA_455_MONOMER or MetaCyc_GJBA_2038_MONOMER

8. ATP:4-methyl-5-(2-hydroxyethyl)-thiazole 2-phosphotransferase, EC 2.7.1.50
   H(+) + ADP + 4-methyl-5-(2-phosphonatooxyethyl)thiazole(2-) <-> ATP + 5-(2-hydroxyethyl)-4-methylthiazole  (intracellular)

Genes: TAM4_RS04680, TAM4_RS10295, MetaCyc_GJBA_455_MONOMER, MetaCyc_GJBA_2038_MONOMER, TAM4_RS04310, thiI, TAM4_RS03355, MetaCyc_GJBA_1509_MONOMER

Subsystem: Thiamine metabolism